gibberellin biosynthesis I (non C-3, non C-13 hydroxylation)

Organism: Oryza sativa japonica
Source: OryzaCyc PMN 17 (computationally predicted pathway/genome database)

Reactions in order:
1. gibberellin A12 + 2-oxoglutarate + dioxygen => gibberellin A15 (open lactone form) + succinate + CO2 (EC 1.14.11; RXN1F-162)
   enzyme: enzyme, encoded by Os07g0169700, Os11g0656100, Os08g0384700
2. gibberellin A15 (open lactone form) + dioxygen + 2-oxoglutarate => gibberellin A24 + H2O + CO2 + succinate (EC 1.14.20; RXN1F-163)
   enzyme: enzyme, encoded by Os07g0169700, Os11g0656100, Os08g0384700
3. gibberellin A24 + dioxygen + 2-oxoglutarate => H+ + gibberellin A9 + 2 CO2 + succinate (EC 1.14.11; RXN1F-164)
   enzyme: enzyme, encoded by Os07g0169700, Os11g0656100, Os08g0384700
4. gibberellin A9 + 2-oxoglutarate + dioxygen => gibberellin A4 + succinate + CO2 (EC 1.14.11; RXN1F-165)
   enzyme: GA9 3β-hydroxylase, encoded by GA3ox1 (Os05g0178100); evidence: PMID 11438692, 18173378. Note: GA3ox1 is a multifunctional protein involved in gibberellin metabolism in rice. It can act as a gibberellin 3β-hydroxylase (for example, by catalyzing the conversion of gibberellin A5 to gibberellin A3)), as a 2,3-desaturase (by catalzying the transformation of gibberellin A20 to gibberellin A5), and as a gibberellin 2β-hydroxylase by catalyzing the conversion of gibberellin A1 to gibberellin A8 in vitro [PMID 11438692]. It is a member of the 2-oxoglutarate-dependent dioxygenase family of proteins. GA3ox1 transcript levels are highest in unopened flowers [PMID 11438692].
5. gibberellin A24 + 2-oxoglutarate + dioxygen => H+ + gibberellin A25 + CO2 + succinate (EC 1.14.11; RXN1F-99)
   no enzyme is linked to this step in the database
   follows step 2
6. gibberellin A25 + 2-oxoglutarate + dioxygen => gibberellin A13 + succinate + CO2 (EC 1.14.11; RXN-6541)
   no enzyme is linked to this step in the database
7. gibberellin A24 + 2-oxoglutarate + dioxygen => gibberellin A36 + succinate + CO2 (EC 1.14.11; RXN-6523)
   no enzyme is linked to this step in the database
   follows step 2

Genes (4): GA20OX3, Os11g0656100, Os08g0384700, GA3ox1

Identifier: PWY-5070
Pathway class: Gibberellin biosynthesis
Linked pathways: gibberellin A12 -> gibberellin A₁₂ biosynthesis
References: PMID 5638147, 11986764, 15075394, 12475622

Summary:
Supporting evidence for this pathway in Oryza sativa Japonica Group: The expected taxonomic range of the pathway includes Oryza sativa Japonica Group, and, enzyme(s) that catalyzes one or more of the key reactions in this pathway were predicted in Oryza sativa Japonica Group. Summary from MetaCyc: General Background At the time of this review, 136 fully characterized gibberellins (starting with GA1 [PMID 5638147]) have been identified in more than a hundred vascular plant species, seven bacteria and seven fungi [PMID 11986764]. Of these gibberellins only a few have biological activity. Many of the GAs identified early in the history of the discovery of these hormones are the ones which possess the highest biological activity. These include GA1, GA3, GA4, GA5, GA6 and GA7. GA1 is the most active GA for stem elongation in Zea mays and Pisum sativum, while GA4 is the most active GA in Cucurbitaceae and in Arabidopsis thaliana. GA3 (gibberellic acid), on the other hand, has been identified in more than 40 plants and is the major GA in the fungus Gibberella fujikuroi. GA3 is used commercially to promote seed germination, stem elongation and fruit growth. In Lolium, GA5 and GA6 have been shown to enhance flowering, whilst GA1 and GA4 enhanced stem elongation [PMID 12475622]. Gibberellins are diterpenes which, in higher plants, are synthesized in the plastids from glyceraldehyde-3-phosphate and pyruvate via the isopentenyl diphosphate (IPP). They all have either 19 or 20 carbon units grouped into either four or five ring systems (see gibberellin A12 and gibberellin A9, respectively). The fifth ring is a lactone ring. GAs containing a tetracyclic ent-gibberellane structure (gibberellin A12) are called C20-GAs, whereas GAs containing a pentacyclic 20-nor-ent-gibberellane structure (gibberellin A9) are called C19-GAs. C20-GAs do not usually have biological activity but can be metabolized to active C19-GAs (note that not all C19-GAs are bioactive). Gibberellins are believed to be synthesized in young tissues of the shoot and also the developing seed. It is uncertain whether young root tissues also produce gibberellins. There is also some evidence that leaves may be the source of some biosynthesis. Active gibberellins show many physiological effects, each depending on the type of gibberellin present as well as the species of plant. Some of the physiological processes stimulated by gibberellins are: i) stimulation of stem elongation by stimulating cell division and elongation, ii) stimulation of bolting/flowering in response to long days, iii) interruption of seed dormancy in plants requiring stratification or light to induce germination, iv) stimulation of enzyme production (α-amylases) in germinating cereal grains for mobilization of seed reserves, v) induction of maleness in dioecious flowers (sex expression), vi) parthenocarpic (seedless) fruit development, and vii) delay of senescence in leaves and citrus fruits. Certain commercial chemicals which are used to stunt growth do so in part because they block the synthesis of gibberellins. Some of these chemicals are phosphon D, AMO-1618, cycocel, ancymidol and paclobutrazol (more inhibitors of GA biosynthesis can be found in ). During active growth, the plant will maintain giberellin homeostasis by metabolizing most gibberellins by rapid hydroxylation to inactive conjugates. Active gibberellin A3 is degraded much slower which helps to explain the symptoms observed in the disease bakanae caused by the rice pathogen Gibberella fujikuroi. This pathogen produces large amounts of GA3 which it secretes. Inactive conjugates might be stored or translocated via the phloem and xylem before their release (activation) at the proper time and in the proper tissue. About This Pathway GA12, the first true gibberellin is synthesized in plastids (see gibberellin A₁₂ biosynthesis). It is then further oxidized in the cytosol to a wide range of gibberellins. Depending on the sequence of hydroxylation at the 3β- and 13-positions, parallel pathways branch from GA12 to the C19-GAs, the number and prevalence of these branch pathways varying from species to species. The presence of the non 3, 13-hydroxylation branch pathway (also known as late 3, 13-hydroxylation), a pathway originating from GA12 and leading to the hydroxylated C19 GA4 has been demonstrated in many species including rice, wheat and Arabidopsis thaliana [PMID 15075394, 16160850, 2236013]. Enzymes: The reactions of this pathway are catalyzed by 2-oxoglutarate-dependent dioxygenases. The first enzyme, gibberellin 20-oxidase, catalyzes the removal of C-20, thereby forming the C19-skeleton in GA4. This enzyme performs the sequential oxidation of C-20 to the alcohol and aldehyde, followed by the removal of the C atom through formation of the 4, 10-lactone ring. The alcohol intermediate (GA15) must be in its open lactone form (free alcohol) to be catalyzed by the enzyme. It is however extracted from plants in its closed δ-lactone form (gibberellin A15 (closed lactone form)) which is no longer oxidized by GA20-oxidases. Although it is not certain whether this form occurs naturally in planta or is an artifact of the extraction procedure, it is interesting to note that spinach cell-free extracts contain an enzyme able to catalyze the conversion of the δ-lactone form to its free alcohol form. Additional oxidation reactions leading to the formation of growth-active GAs such as GA4 are performed by gibberellin 3-oxidases which, depending on the species, are varyingly regiospecific.
